Organism: Heyndrickxia oleronia. Proteins placed by automatic annotation (unreviewed entries).

Sub-pathway: L-threonine from L-aspartate
Step 1 of 5: aspartate kinase (EC 2.7.2.4). Genes: BWZ43_23060 (A0A8E2I478), BWZ43_23910 (A0A8E2I6Q8), BWZ43_00190 (A0A8E2LGW1)
  L-aspartate + ATP = 4-phospho-L-aspartate + ADP [RHEA:23776]
Step 2 of 5: aspartate-semialdehyde dehydrogenase (EC 1.2.1.11). Genes: asd (BWZ43_00185, A0A8E2IBQ3)
  L-aspartate 4-semialdehyde + phosphate + NADP(+) = 4-phospho-L-aspartate + NADPH + H(+) [RHEA:24284]
Step 3 of 5: homoserine dehydrogenase (EC 1.1.1.3). Genes: BWZ43_07040 (A0A8E2IAN8), BWZ43_08165 (A0A8E2ICG3)
  L-homoserine + NADP(+) = L-aspartate 4-semialdehyde + NADPH + H(+) [RHEA:15761]
Step 4 of 5: homoserine kinase (EC 2.7.1.39). Genes: thrB (BWZ43_08155, A0A8E2I8S2)
  L-homoserine + ATP = O-phospho-L-homoserine + ADP + H(+) [RHEA:13985]
Step 5 of 5: threonine synthase (EC 4.2.3.1). Genes: BWZ43_08160 (A0A8E2I9N2)
  O-phospho-L-homoserine + H2O = L-threonine + phosphate [RHEA:10840]

Pathway: L-threonine biosynthesis (amino-acid biosynthesis) in Heyndrickxia oleronia.
